L-lysine degradation via saccharopine pathway in Rubellimicrobium thermophilum DSM 16684

Class: Amino-acid degradation. Proteins placed by automatic annotation (unreviewed entries).

Sub-pathway: glutaryl-CoA from L-lysine
Step 6 of 6: dihydrolipoyllysine-residue succinyltransferase (EC 2.3.1.61). Genes: ruthe_02062 (S9QYN9)
  N(6)-[(R)-dihydrolipoyl]-L-lysyl-[protein] + succinyl-CoA = N(6)-[(R)-S(8)-succinyldihydrolipoyl]-L-lysyl-[protein] + CoA [RHEA:15213]
